One subsystem of Penicillium chrysogenum (RamanLab/Metabolic-Modelling-of-the-ISS-Microbiome), a genome-scale metabolic model of Penicillium chrysogenum: 7 reactions and 7 genes.
The model file names no subsystems; reactions are grouped by the subsystem or pathway that their identifiers have in BiGG, VMH, KEGG or MetaCyc, so a group may be only a fragment of its pathway.

1. propanoyl-CoA:oxaloacetate C-propanoyltransferase (thioester-hydrolysing, 1-carboxyethyl-forming), EC 2.3.3.5, 4.1.3.31
   H2O + Oxaloacetate + Propionyl-CoA => 2-Methylcitrate + CoA  (m0)
   Genes: EN45_049740

2. 2-Hydroxybutane-1,2,3-tricarboxylate hydro-lyase, EC 4.2.1.79
   cis-2-Methylaconitate + H2O <=> 2-Methylcitrate  (m0)
   Genes: EN45_095440 and EN45_049860

3. 1-aminocyclopropane-1-carboxylate aminohydrolase (isomerizing), EC 4.1.99.4, 3.5.99.7
   1-Aminocyclopropane-1-carboxylate + H2O => NH3 + 2-Oxobutyrate  (cytosol)
   Genes: EN45_077890 and EN45_003480

4. propanoyl-CoA:formate C-propanoyltransferase, EC 2.3.1.54, 2.3.1.-
   CoA + 2-Oxobutyrate => Formate + Propionyl-CoA  (cytosol)

5. (S)-methylmalonyl-CoA carboxy-lyase (propanoyl-CoA-forming), EC 4.1.1.41, 4.1.1.94, 7.2.4.3
   D-methylmalonyl-CoA => CO2 + Propionyl-CoA  (cytosol)
   Genes: EN45_011990

6. (2S,3R)-3-Hydroxybutane-1,2,3-tricarboxylate hydro-lyase, EC 4.2.1.99
   Methylisocitrate <=> cis-2-Methylaconitate + H2O  (m0)
   Genes: EN45_005130

7. (2S,3R)-3-hydroxybutane-1,2,3-tricarboxylate pyruvate-lyase (succinate-forming), EC 4.1.3.30
   Methylisocitrate <=> Pyruvate + Succinate  (m0)
   Genes: EN45_005130

Genes: EN45_049740, EN45_095440, EN45_049860, EN45_077890, EN45_003480, EN45_011990, EN45_005130

Subsystem: Propanoate metabolism